IMP biosynthesis via de novo pathway in Acidisphaera rubrifaciens HS-AP3

Class: Purine metabolism. Proteins placed by automatic annotation (unreviewed entries).

Sub-pathway: 5-amino-1-(5-phospho-D-ribosyl)imidazole from N(2)-formyl-N(1)-(5-phospho-D-ribosyl)glycinamide
Step 1 of 2: phosphoribosylformylglycinamidine synthase (EC 6.3.5.3). Genes: purL (Asru_0499_03, A0A0D6P7Z1), purS (Asru_0761_03, A0A0D6PBT8)
  N(2)-formyl-N(1)-(5-phospho-beta-D-ribosyl)glycinamide + L-glutamine + ATP + H2O = 2-formamido-N(1)-(5-O-phospho-beta-D-ribosyl)acetamidine + L-glutamate + ADP + phosphate + H(+) [RHEA:17129]
Step 1 of 2: phosphoribosylformylglycinamidine synthase (EC 6.3.5.3); glutaminase (EC 3.5.1.2). Genes: purQ (Asru_0499_02, A0A0D6PAI8)
  N(2)-formyl-N(1)-(5-phospho-beta-D-ribosyl)glycinamide + L-glutamine + ATP + H2O = 2-formamido-N(1)-(5-O-phospho-beta-D-ribosyl)acetamidine + L-glutamate + ADP + phosphate + H(+) [RHEA:17129]
  L-glutamine + H2O = L-glutamate + NH4(+) [RHEA:15889]

Sub-pathway: 5-amino-1-(5-phospho-D-ribosyl)imidazole-4-carboxylate from 5-amino-1-(5-phospho-D-ribosyl)imidazole (N5-CAIR route)
Step 1 of 2: 5-(carboxyamino)imidazole ribonucleotide synthase (EC 6.3.4.18). Genes: purK (Asru_0532_02, A0A0D6P8E6)
  5-amino-1-(5-phospho-beta-D-ribosyl)imidazole + hydrogencarbonate + ATP = 5-carboxyamino-1-(5-phospho-D-ribosyl)imidazole + ADP + phosphate + 2 H(+) [RHEA:19317]

Sub-pathway: 5-amino-1-(5-phospho-D-ribosyl)imidazole-4-carboxamide from 5-amino-1-(5-phospho-D-ribosyl)imidazole-4-carboxylate
Step 1 of 2: phosphoribosylaminoimidazolesuccinocarboxamide synthase (EC 6.3.2.6). Genes: purC (Asru_0761_02, A0A0D6PAV5)
  5-amino-1-(5-phospho-D-ribosyl)imidazole-4-carboxylate + L-aspartate + ATP = (2S)-2-[5-amino-1-(5-phospho-beta-D-ribosyl)imidazole-4-carboxamido]succinate + ADP + phosphate + 2 H(+) [RHEA:22628]
Step 2 of 2: adenylosuccinate lyase (EC 4.3.2.2). Genes: Asru_0053_08 (A0A0D6P4K1)
  (2S)-2-[5-amino-1-(5-phospho-beta-D-ribosyl)imidazole-4-carboxamido]succinate = 5-amino-1-(5-phospho-beta-D-ribosyl)imidazole-4-carboxamide + fumarate [RHEA:23920]
  N(6)-(1,2-dicarboxyethyl)-AMP = fumarate + AMP [RHEA:16853]

Sub-pathway: N(1)-(5-phospho-D-ribosyl)glycinamide from 5-phospho-alpha-D-ribose 1-diphosphate
Step 1 of 2: amidophosphoribosyltransferase (EC 2.4.2.14). Genes: purF (Asru_0872_02, A0A0D6PC62)
  5-phospho-beta-D-ribosylamine + L-glutamate + diphosphate = 5-phospho-alpha-D-ribose 1-diphosphate + L-glutamine + H2O [RHEA:14905]
Step 2 of 2: phosphoribosylamine--glycine ligase (EC 6.3.4.13). Genes: purD (Asru_0036_08, A0A0D6P449)
  5-phospho-beta-D-ribosylamine + glycine + ATP = N(1)-(5-phospho-beta-D-ribosyl)glycinamide + ADP + phosphate + H(+) [RHEA:17453]
